Pathway: Phagosome - Solea senegalensis (Senegalese sole)
KEGG pathway ssen04145
Organism: Solea senegalensis (Senegalese sole) (Eukaryotes > Animals > Fishes > other Teleostei)
Derived from the reference map by orthology, which does not show that the pathway is active here.
Class: Cellular Processes > Transport and catabolism

Interactions and regulation (reference wiring, genes placed by orthology):
* Key: -> activation, -| inhibition, => induced expression, =| repressed expression, --- binding, -+- dissociation, ..> indirect effect, -/- lost interaction, ... state change.
* the complex of eea1 + rab5ab group (rab5ab, rab5aa, rab5b, rab5c, 122759630 [RAB5C]) --- pik3c3
* the complex of dync1h1 group (dync1h1, dync2h1, dync1i2a, dync1i1a, dync1li2, dync1li1, 122768964 [DYNC1I]) + 122768214 [RAB7A]/122768542 [RAB7A] + 122773308 [RILP] --- the complex of tuba5 group (tuba5, tuba1a, 122758068 [TUBA], 122758957 [TUBA], 122760595 [TUBA], 122761255 [TUBA], 122761642 [TUBA], 122761643 [TUBA], 122761649 [TUBA], 122764898 [TUBA], 122765523 [TUBA], 122765524 [TUBA], 122765599 [TUBA], 122776719 [TUBA], 122776957 [TUBA], 122777619 [TUBA], 122777900 [TUBA], 122784312 [TUBA], 122787007 [TUBA]) + tubb1 group (tubb1, tubb2b, tubb6, tubb5, tubb4bl, zgc:65894, 122782687 [TUBB], 122783365 [TUBB], 122784944 [TUBB], 122785477 [TUBB], 122785480 [TUBB], 122785481 [TUBB], 122785482 [TUBB], 122785483 [TUBB], 122785833 [TUBB], 122786158 [TUBB])
* tuba5 group --- tubb1 group

Genes:
* pik3c3 (122761944): phosphatidylinositol 3-kinase [K00914; EC 2.7.1.137]
* pikfyve (122760035): 1-phosphatidylinositol-3-phosphate 5-kinase [K00921; EC 2.7.1.150]
* pik3cb (122762441): phosphatidylinositol-4,5-bisphosphate 3-kinase catalytic subunit alpha/beta/delta [K00922; EC 2.7.1.153]
* 122769560: phosphatidylinositol-4,5-bisphosphate 3-kinase catalytic subunit alpha/beta/delta [K00922; EC 2.7.1.153]
* pik3cd (122777616): phosphatidylinositol-4,5-bisphosphate 3-kinase catalytic subunit alpha/beta/delta [K00922; EC 2.7.1.153]
* 122781096: phosphatidylinositol-4,5-bisphosphate 3-kinase catalytic subunit alpha/beta/delta [K00922; EC 2.7.1.153]
* 122760774: intestinal-type alkaline phosphatase-like isoform X1 [K01077; EC 3.1.3.1]
* alpi.2 (122760775): intestinal-type alkaline phosphatase [K01077; EC 3.1.3.1]
* alpl (122768457): alkaline phosphatase, tissue-nonspecific isozyme [K01077; EC 3.1.3.1]
* alp3 (122774017): alkaline phosphatase, tissue-nonspecific isozyme [K01077; EC 3.1.3.1]
* 122780498: intestinal-type alkaline phosphatase-like isoform X1 [K01077; EC 3.1.3.1]
* ctsba (122772216): cathepsin B [K01363; EC 3.4.22.1]
* 122784255: cathepsin B-like [K01363; EC 3.4.22.1]
* cts12 (122761741): procathepsin L [K01365; EC 3.4.22.15]
* ctsla (122770167): cathepsin La [K01365; EC 3.4.22.15]
* ctsl.1 (122782487): cathepsin L.1 [K01365; EC 3.4.22.15]
* ctss2.1 (122774431): cathepsin S, ortholog2, tandem duplicate 1 [K01368; EC 3.4.22.27]
* 122786334: cathepsin S-like [K01368; EC 3.4.22.27]
* ctsk (122775141): cathepsin K [K01371; EC 3.4.22.38]
* 122786639: cathepsin K-like [K01371; EC 3.4.22.38]
* ctsd (122772539): cathepsin D [K01379; EC 3.4.23.5]
* napsa (122785475): napsin-A [K01379; EC 3.4.23.5]
* mmp9 (122777084): matrix metalloproteinase-9 (gelatinase B) [K01403; EC 3.4.24.35]
* dnm1a (122758036): dynamin-1a isoform X1 [K01528; EC 3.6.5.5]
* 122769702: dynamin-1-like isoform X1 [K01528; EC 3.6.5.5]
* dnm3b (122770233): dynamin-3 isoform X1 [K01528; EC 3.6.5.5]
* atp6v1h (122775839): V-type H+-transporting ATPase subunit H [K02144]
* atp6v1ab (122777717): V-type H+-transporting ATPase subunit A [K02145; EC 7.1.2.2]
* 122780170: V-type H+-transporting ATPase subunit A [K02145; EC 7.1.2.2]
* atp6v0d1 (122772463): V-type H+-transporting ATPase subunit d [K02146]
* 122778284: V-type H+-transporting ATPase subunit d [K02146]
* 122758472: V-type proton ATPase subunit B, brain isoform-like [K02147]
* atp6v1b2a (122762708): V-type proton ATPase subunit B, kidney isoform [K02147]
* 122774433: V-type H+-transporting ATPase subunit C [K02148]
* atp6v1c2 (122783312): V-type H+-transporting ATPase subunit C [K02148]
* atp6v1c1b (122786163): V-type H+-transporting ATPase subunit C [K02148]
* atp6v1d (122784006): V-type H+-transporting ATPase subunit D [K02149]
* atp6v1e1b (122765725): V-type H+-transporting ATPase subunit E [K02150]
* atp6v1e1a (122775444): V-type H+-transporting ATPase subunit E [K02150]
* atp6v1f (122766422): V-type H+-transporting ATPase subunit F [K02151]
* atp6v1g1 (122758181): V-type H+-transporting ATPase subunit G [K02152]
* atp6v0e2 (122771633): V-type H+-transporting ATPase subunit e [K02153]
* atp6v0e1 (122778917): V-type H+-transporting ATPase subunit e [K02153]
* atp6v0a1b (122759227): V-type proton ATPase 116 kDa subunit a isoform X1 [K02154]
* atp6v0a2b (122769748): V-type proton ATPase 116 kDa subunit a [K02154]
* tcirg1b (122778426): T cell immune regulator 1, ATPase H+ transporting V0 subunit a3b [K02154]
* atp6v0a2a (122781939): V-type proton ATPase 116 kDa subunit a2 [K02154]
* 122785081: V-type proton ATPase 116 kDa subunit a1-like isoform X1 [K02154]
* atp6v0cb (122759617): V-type H+-transporting ATPase 16kDa proteolipid subunit [K02155]
* 122784875: V-type H+-transporting ATPase 16kDa proteolipid subunit [K02155]
* pik3r1 (122758161): phosphatidylinositol 3-kinase regulatory subunit alpha isoform X1 [K02649]
* 122764952: phosphatidylinositol 3-kinase regulatory subunit gamma isoform X1 [K02649]
* atp6v0b (122759993): V-type H+-transporting ATPase 21kDa proteolipid subunit [K03661]
* 122760656: V-type H+-transporting ATPase S1 subunit [K03662]
* atp6ap1a (122777285): V-type H+-transporting ATPase S1 subunit [K03662]
* 122760818: complement C3-like [K03990]
* 122760819: complement C3-like isoform X1 [K03990]
* 122760825: complement C3-like [K03990]
* 122770798: complement C3-like [K03990]
* 122771053: complement C3-like [K03990]
* 122771054: complement C3-like isoform X1 [K03990]
* 122759195: ras-related C3 botulinum toxin substrate 1-like [K04392]
* rac1b (122785663): ras-related C3 botulinum toxin substrate 1b [K04392]
* dctn1a (122767256): dynactin subunit 1a isoform X1 [K04648]
* thbs3a (122758315): thrombospondin-3a [K04659]
* thbs4b (122758531): thrombospondin-4-B [K04659]
* 122758900: thrombospondin-2-like [K04659]
* thbs4a (122769248): thrombospondin-4a [K04659]
* 122780538: cartilage oligomeric matrix protein [K04659]
* thbs2a (122782214): thrombospondin-2 isoform X1 [K04659]
* cftr (122776327): cystic fibrosis transmembrane conductance regulator [K05031; EC 5.6.1.6]
* tlr1 (122778814): toll-like receptor 1 [K05398]
* tap1 (122774097): ATP-binding cassette, subfamily B (MDR/TAP), member 2 [K05653; EC 7.4.2.14]
* tap2t (122758937): ATP-binding cassette, subfamily B (MDR/TAP), member 3 [K05654; EC 7.4.2.14]
* tap2a (122761149): ATP-binding cassette, subfamily B (MDR/TAP), member 3 [K05654; EC 7.4.2.14]
* actb2 (122759849): actin, cytoplasmic 2 [K05692]
* 122769161: actin, non-muscle 6.2 [K05692]
* actb1 (122770925): actin, cytoplasmic 1 [K05692]
* 122759930: integrin beta-1-like isoform X1 [K05719]
* 122774481: integrin beta-1-like [K05719]
* syk (122758669): tyrosine-protein kinase SYK isoform X1 [K05855; EC 2.7.10.2]
* cd36 (122766724): platelet glycoprotein 4 [K06259]
* 122759486: integrin alpha-X-like [K06461]
* itgb2 (122765263): integrin beta-2 isoform X1 [K06464]
* 122767207: Fc receptor-like protein 5 [K06472]
* itga2.2 (122769961): integrin alpha-2 [K06481]
* 122764749: integrin alpha-5-like [K06484]
* itga5 (122777199): integrin alpha-5 [K06484]
* 122759007: integrin beta-3-like [K06493]
* 122785268: integrin beta-3-like [K06493]
* cd63 (122777059): CD63 antigen [K06497]
* 122773655: uncharacterized protein LOC122773655 isoform X1 [K06498]
* 122764274: lysosome-associated membrane glycoprotein 1-like [K06528]
* lamp1a (122772408): lysosome-associated membrane glycoprotein 1a [K06528]
* lamp2 (122778023): lysosome-associated membrane glycoprotein 2 isoform X1 [K06528]
* 122758057: macrophage mannose receptor 1 [K06560]
* 122761058: macrophage mannose receptor 1-like [K06560]
* pla2r1 (122772739): secretory phospholipase A2 receptor [K06560]
* mrc1b (122774992): macrophage mannose receptor 1b [K06560]
* mrc1a (122779692): macrophage mannose receptor 1 [K06560]
* mrc2 (122785316): C-type mannose receptor 2 [K06560]
* itgb5 (122765018): integrin beta 5 [K06588]
* 122761154: H-2 class I histocompatibility antigen, Q9 alpha chain-like [K06751]
* 122761222: H-2 class I histocompatibility antigen, Q9 alpha chain-like isoform X1 [K06751]
* 122786540: H-2 class I histocompatibility antigen, Q10 alpha chain-like [K06751]
* 122786887: H-2 class I histocompatibility antigen, Q9 alpha chain-like isoform X1 [K06751]
* 122786888: H-2 class I histocompatibility antigen, Q9 alpha chain-like [K06751]
* 122786889: major histocompatibility complex class I-related gene protein-like [K06751]
* 122786890: major histocompatibility complex class I-related gene protein-like [K06751]
* 122766070: H-2 class II histocompatibility antigen, E-S beta chain-like [K06752]
* 122766072: mamu class II histocompatibility antigen, DR alpha chain-like [K06752]
* 122774451: H-2 class II histocompatibility antigen, A-U alpha chain-like [K06752]
* 122774452: H-2 class II histocompatibility antigen, E-S beta chain-like [K06752]
* 122775083: H-2 class II histocompatibility antigen, E-S beta chain-like [K06752]
* 122775086: H-2 class II histocompatibility antigen, A-U alpha chain-like isoform X1 [K06752]
* 122775088: H-2 class II histocompatibility antigen, A-U alpha chain-like [K06752]
* sec61g (122778486): protein transport protein SEC61 subunit gamma and related proteins [K07342]
* 122758068: tubulin alpha-1B chain-like [K07374]
* 122758957: tubulin alpha chain-like [K07374]
* 122760595: tubulin alpha chain-like [K07374]
* 122761255: tubulin alpha chain-like [K07374]
* 122761642: tubulin alpha-1C chain-like isoform X1 [K07374]
* 122761643: tubulin alpha-1C chain-like [K07374]
* 122761649: tubulin alpha-1C chain-like [K07374]
* 122764898: tubulin alpha chain-like [K07374]
* 122765523: tubulin alpha chain [K07374]
* 122765524: tubulin alpha-1C chain-like [K07374]
* 122765599: tubulin alpha-1A chain-like [K07374]
* 122776719: tubulin alpha-1C chain-like [K07374]
* tuba5 (122776901): tubulin alpha 5 [K07374]
* 122776957: tubulin alpha chain-like [K07374]
* 122777619: tubulin alpha chain [K07374]
* tuba1a (122777899): tubulin alpha-1A chain [K07374]
* 122777900: tubulin alpha chain-like [K07374]
* 122784312: tubulin alpha chain-like isoform X1 [K07374]
* 122787007: tubulin alpha-1B chain-like [K07374]
* zgc:65894 (122760822): tubulin beta-4B chain [K07375]
* tubb1 (122767621): tubulin beta-1 chain isoform X1 [K07375]
* tubb2b (122769788): tubulin beta-2b chain [K07375]
* tubb6 (122773393): tubulin, beta 6 class V isoform X1 [K07375]
* tubb5 (122774408): tubulin beta-5 chain [K07375]
* 122782687: tubulin beta chain-like isoform X1 [K07375]
* 122783365: tubulin beta-4B chain-like [K07375]
* 122784944: tubulin beta-4B chain-like isoform X1 [K07375]
* tubb4bl (122785027): tubulin beta-4B chain [K07375]
* 122785477: tubulin beta chain isoform X1 [K07375]
* 122785480: tubulin beta chain-like isoform X1 [K07375]
* 122785481: tubulin beta chain-like isoform X1 [K07375]
* 122785482: tubulin beta chain-like isoform X1 [K07375]
* 122785483: tubulin beta chain-like isoform X1 [K07375]
* 122785833: tubulin beta-4B chain-like isoform X1 [K07375]
* 122786158: tubulin beta chain-like [K07375]
* rac2 (122771109): Ras-related C3 botulinum toxin substrate 2 [K07860]
* rab27a (122762772): Ras-related protein Rab-27A [K07885]
* rab27b (122758548): ras-related protein Rab-27B [K07886]
* 122769579: ras-related protein Rab-27B-like [K07886]
* rab5ab (122774669): RAB5A, member RAS oncogene family, b [K07887]
* rab5aa (122786010): RAB5A, member RAS oncogene family, a [K07887]
* rab5b (122762125): ras-related protein Rab-5B [K07888]
* 122759630: ras-related protein Rab-5C-like [K07889]
* rab5c (122785136): ras-related protein Rab-5C [K07889]
* 122768214: ras-related protein rab7 [K07897; EC 3.6.5.2]
* 122768542: ras-related protein rab7-like [K07897; EC 3.6.5.2]
* cyba (122771932): cytochrome b-245, alpha polypeptide [K08009]
* ncf2 (122779016): neutrophil cytosolic factor 2 [K08010]
* ncf1 (122779393): neutrophil cytosolic factor 1 [K08011]
* ncf4 (122771083): neutrophil cytosolic factor 4 [K08012]
* canx (122760851): calnexin isoform X1 [K08054]
* 122780610: calreticulin-like [K08057]
* calr (122780773): calreticulin [K08057]
* calr3b (122781574): calreticulin 3b [K08057]
* pik3r4 (122775235): phosphoinositide 3-kinase regulatory subunit 4 [K08333; EC 2.7.11.1]
* becn1 (122759022): beclin [K08334]
* atg7 (122768314): ubiquitin-like modifier-activating enzyme ATG7 [K08337]
* atg5 (122774851): autophagy-related protein 5 [K08339]
* 122762332: GABA(A) receptor-associated protein [K08341]
* gabarapa (122767337): GABA(A) receptor-associated protein [K08341]
* 122772883: GABA(A) receptor-associated protein [K08341]
* zgc:92606 (122774634): GABA(A) receptor-associated protein [K08341]
* atg3 (122758870): ubiquitin-like-conjugating enzyme ATG3 [K08343]
* stx7l (122784605): syntaxin-7 [K08488]
* stx18 (122768044): syntaxin 18 [K08492]
* 122783460: synaptosomal-associated protein 23-like isoform X1 [K08508]
* vamp7 (122778800): vesicle-associated membrane protein 7 [K08515]
* 122773740: vesicle transport protein SEC22 [K08517]
* sec22bb (122781271): vesicle transport protein SEC22 [K08517]
* sec61b (122774823): protein transport protein SEC61 subunit beta [K09481]
* m6pr (122774398): LOW QUALITY PROTEIN: cation-dependent mannose-6-phosphate receptor [K10089]
* tlr2 (122766853): LOW QUALITY PROTEIN: toll-like receptor 2 [K10159]
* tlr18 (122774672): toll-like receptor 18 [K10159]
* dync1h1 (122783249): cytoplasmic dynein 1 heavy chain 1 isoform X1 [K10413]
* dync2h1 (122773195): cytoplasmic dynein 2 heavy chain 1 isoform X1 [K10414]
* dync1i2a (122758102): dynein, cytoplasmic 1, intermediate chain 2a isoform X1 [K10415]
* 122768964: dynein, cytoplasmic 1, intermediate chain 2a-like isoform X1 [K10415]
* dync1i1a (122786569): cytoplasmic dynein 1 intermediate chain 1 isoform X1 [K10415]
* dync1li2 (122772678): cytoplasmic dynein 1 light intermediate chain 2 isoform X1 [K10416]
* dync1li1 (122786599): cytoplasmic dynein 1 light intermediate chain 1 [K10416]
* dync2li1 (122778325): cytoplasmic dynein 2 light intermediate chain 1 [K10417]
* dynll1 (122770115): dynein light chain 1, cytoplasmic [K10418]
* dynll2a (122772945): dynein, light chain, LC8-type 2a [K10418]
* 122779002: dynein light chain 2, cytoplasmic-like [K10418]
* dynll2b (122779888): dynein, light chain, LC8-type 2b [K10418]
* dynlrb1 (122768357): dynein light chain roadblock-type 1 [K10419]
* 122761313: dynein light chain Tctex-type 3-like [K10420]
* 122765196: dynein light chain Tctex-type 3-like [K10420]
* dynlt1b (122784270): dynein light chain Tctex-type 1 [K10420]
* dctn2 (122776021): dynactin subunit 2 isoform X1 [K10424]
* dctn3 (122775203): dynactin subunit 3 [K10425]
* dctn4 (122778562): dynactin subunit 4 isoform X1 [K10426]
* dctn5 (122785061): dynactin subunit 5 [K10427]
* dctn6 (122766841): dynactin subunit 6 [K10428]
* 122770868: dynactin subunit 6-like [K10428]
* map1lc3c (122761492): microtubule-associated proteins 1A\/1B light chain 3C [K10435]
* map1lc3a (122768356): microtubule-associated proteins 1A\/1B light chain 3A [K10435]
* map1lc3b (122776357): microtubule-associated proteins 1A\/1B light chain 3B [K10435]
* map1lc3cl (122778563): microtubule-associated proteins 1A\/1B light chain 3C [K10435]
* 122768744: protein transport protein Sec61 subunit alpha-like 1 [K10956]
* 122762033: LOW QUALITY PROTEIN: aminopeptidase N-like [K11140; EC 3.4.11.2]
* 122762705: aminopeptidase N-like [K11140; EC 3.4.11.2]
* 122772421: aminopeptidase N-like [K11140; EC 3.4.11.2]
* 122775363: aminopeptidase Ey-like [K11140; EC 3.4.11.2]
* hgs (122785384): hepatocyte growth factor-regulated tyrosine kinase substrate [K12182]
* eea1 (122775574): early endosome antigen 1 [K12478]
* nos1 (122769681): nitric oxide synthase, brain isoform X1 [K13240; EC 1.14.13.39]
* 122759530: syntaxin-4-like [K13502]
* 122759631: syntaxin-4-like [K13502]
* 122762619: vesicle-associated membrane protein 2 [K13504]
* vamp2 (122779776): vesicle-associated membrane protein 2 [K13504]
* vamp3 (122768669): vesicle-associated membrane protein 3 [K13505]
* 122774094: syntaxin-12-like [K13813]
* stx12 (122785977): syntaxin-12 [K13813]
* coro1a (122766364): coronin-1A [K13882]
* 122773308: Rab-interacting lysosomal protein [K13883]
* 122774122: macrophage receptor with collagenous structure [K13884]
* 122761349: scavenger receptor class B member 1-like isoform X1 [K13885]
* 122764744: scavenger receptor class B member 1-like [K13885]
* 122758434: lysozyme C-like [K13915; EC 3.2.1.17]
* 122758524: lysozyme C-like [K13915; EC 3.2.1.17]
* 122758525: lysozyme C-like [K13915; EC 3.2.1.17]
* 122758526: lysozyme C-like [K13915; EC 3.2.1.17]
* 122758527: lysozyme C-like [K13915; EC 3.2.1.17]
* 122758528: lysozyme C-like [K13915; EC 3.2.1.17]
* actr1b (122758300): actin related protein 1B [K16575]
* actr10 (122784610): actin-related protein 10 [K16576]
* 122783306: thrombospondin-1-like [K16857]
* thbs1b (122784081): thrombospondin-1 [K16857]
* atg16l1 (122774029): autophagy-related protein 16-1 [K17890]
* rubcn (122780564): run domain Beclin-1 interacting and cysteine-rich containing protein [K19330]
* 122769384: Rab5 GDP/GTP exchange factor [K20131]
* rabgef1l (122773648): Rab5 GDP/GTP exchange factor [K20131]
* rabgef1 (122780079): Rab5 GDP/GTP exchange factor [K20131]
* vps11 (122780074): vacuolar protein sorting-associated protein 11 [K20179]
* vps16 (122786975): vacuolar protein sorting-associated protein 16 [K20180]
* vps18 (122784467): vacuolar protein sorting-associated protein 18 [K20181]
* vps33a (122770134): vacuolar protein sorting-associated protein 33A [K20182]
* vps39 (122783236): Vam6/Vps39-like protein vacuolar protein sorting-associated protein 39 [K20183]
* vps41 (122778614): vacuolar protein sorting-associated protein 41 [K20184]
* mon1bb (122768040): vacuolar fusion protein MON1 [K20195]
* 122773646: autophagy-related protein 16-2 [K20868]
* uvrag (122779786): UV radiation resistance-associated gene protein [K21249]
* cybb (122765193): NADPH oxidase 2 [K21421; EC 1.-.-.-]
* hvcn1 (122778703): voltage-gated hydrogen channel 1 [K22644]
* 122770634: dynamin 2 [K23484; EC 3.6.5.5]
* dnm2a (122785860): dynamin 2 [K23484; EC 3.6.5.5]
* ccz1 (122759737): vacuolar fusion protein CCZ1, animal type [K27045]
* gapvd1 (122769716): GTPase-activating protein and VPS9 domain-containing protein 1 [K27566]
